Biotin biosynthesis in Thiohalobacter thiocyanaticus

Class: Cofactor biosynthesis. Proteins placed by automatic annotation (unreviewed entries).

Sub-pathway: 7,8-diaminononanoate from 8-amino-7-oxononanoate (SAM route)
Step 1 of 1: adenosylmethionine--8-amino-7-oxononanoate transaminase (EC 2.6.1.62). Genes: bioA (FOKN1_1799, A0A1Z4VRT2), bioA (D6C00_00565, A0A426QFU4)
  (8S)-8-amino-7-oxononanoate + S-adenosyl-L-methionine = S-adenosyl-4-methylsulfanyl-2-oxobutanoate + (7R,8S)-7,8-diammoniononanoate [RHEA:16861]

Sub-pathway: biotin from 7,8-diaminononanoate
Step 1 of 2: dethiobiotin synthase (EC 6.3.3.3). Genes: bioD (FOKN1_0035, A0A1Z4VLG7), bioD (D6C00_09205, A0A426QK15)
  (7R,8S)-7,8-diammoniononanoate + CO2 + ATP = (4R,5S)-dethiobiotin + ADP + phosphate + 3 H(+) [RHEA:15805]
Step 2 of 2: biotin synthase (EC 2.8.1.6). Genes: bioB (FOKN1_0039, A0A1Z4VMI4), bioB (D6C00_09185, A0A426QMW0)
  (4R,5S)-dethiobiotin + (sulfur carrier)-SH + 2 reduced [2Fe-2S]-[ferredoxin] + 2 S-adenosyl-L-methionine = (sulfur carrier)-H + biotin + 2 5'-deoxyadenosine + 2 L-methionine + 2 oxidized [2Fe-2S]-[ferredoxin] [RHEA:22060]

Not placed at a step:
Member: malonyl-[acyl-carrier protein] O-methyltransferase (EC 2.1.1.197). Genes: bioC (FOKN1_0036, A0A1Z4VLG9), bioC (D6C00_09200, A0A426QK31)
  malonyl-[ACP] + S-adenosyl-L-methionine = malonyl-[ACP] methyl ester + S-adenosyl-L-homocysteine [RHEA:17105]
Member: 8-amino-7-oxononanoate synthase (EC 2.3.1.47). Genes: bioF (FOKN1_0038, A0A1Z4VLQ0), bioF (D6C00_09190, A0A426QK64)
  6-carboxyhexanoyl-[ACP] + L-alanine + H(+) = (8S)-8-amino-7-oxononanoate + holo-[ACP] + CO2 [RHEA:42288]
